Organism: Candidatus Accumulibacter aalborgensis. Proteins placed by automatic annotation (unreviewed entries).

Sub-pathway: (S)-tetrahydrodipicolinate from L-aspartate
Step 1 of 4: aspartate kinase (EC 2.7.2.4). Genes: lysC (ACCAA_710012, A0A1A8XWU8)
  L-aspartate + ATP = 4-phospho-L-aspartate + ADP [RHEA:23776]
Step 2 of 4: aspartate-semialdehyde dehydrogenase (EC 1.2.1.11). Genes: asd (ACCAA_350040, A0A1A8XPQ2)
  L-aspartate 4-semialdehyde + phosphate + NADP(+) = 4-phospho-L-aspartate + NADPH + H(+) [RHEA:24284]
Step 3 of 4: 4-hydroxy-tetrahydrodipicolinate synthase (EC 4.3.3.7). Genes: dapA (ACCAA_130130, A0A1A8XIH3)
  L-aspartate 4-semialdehyde + pyruvate = (2S,4S)-4-hydroxy-2,3,4,5-tetrahydrodipicolinate + H2O + H(+) [RHEA:34171]
Step 4 of 4: 4-hydroxy-tetrahydrodipicolinate reductase (EC 1.17.1.8). Genes: dapB (ACCAA_10003, A0A1A8XCW1)
  (S)-2,3,4,5-tetrahydrodipicolinate + NADP(+) + H2O = (2S,4S)-4-hydroxy-2,3,4,5-tetrahydrodipicolinate + NADPH + H(+) [RHEA:35331]
  (S)-2,3,4,5-tetrahydrodipicolinate + NAD(+) + H2O = (2S,4S)-4-hydroxy-2,3,4,5-tetrahydrodipicolinate + NADH + H(+) [RHEA:35323]

Sub-pathway: LL-2,6-diaminopimelate from (S)-tetrahydrodipicolinate (succinylase route)
Step 1 of 3: 2,3,4,5-tetrahydropyridine-2,6-dicarboxylate N-succinyltransferase (EC 2.3.1.117). Genes: dapD (ACCAA_350117, A0A1A8XQ24)
  (S)-2,3,4,5-tetrahydrodipicolinate + succinyl-CoA + H2O = (S)-2-succinylamino-6-oxoheptanedioate + CoA [RHEA:17325]
Step 3 of 3: succinyl-diaminopimelate desuccinylase (EC 3.5.1.18). Genes: dapE (ACCAA_350119, A0A1A8XS21)
  N-succinyl-(2S,6S)-2,6-diaminopimelate + H2O = (2S,6S)-2,6-diaminopimelate + succinate [RHEA:22608]

Sub-pathway: DL-2,6-diaminopimelate from LL-2,6-diaminopimelate
Step 1 of 1: diaminopimelate epimerase (EC 5.1.1.7). Genes: dapF (ACCAA_100036, A0A1A8XF05)
  (2S,6S)-2,6-diaminopimelate = meso-2,6-diaminopimelate [RHEA:15393]

Sub-pathway: L-lysine from DL-2,6-diaminopimelate
Step 1 of 1: diaminopimelate decarboxylase (EC 4.1.1.20). Genes: lysA (ACCAA_190024, A0A1A8XI75)
  meso-2,6-diaminopimelate + H(+) = L-lysine + CO2 [RHEA:15101]

Pathway: L-lysine biosynthesis via DAP pathway (amino-acid biosynthesis) in Candidatus Accumulibacter aalborgensis.
